adenine and adenosine salvage III in Enterocloster clostridioformis
Subsystem of YL32 (AGStecher/OMM12-Resource), a genome-scale metabolic model of Enterocloster clostridioformis. It holds 20 reactions and 5 genes.

1. Adenosine aminohydrolase (rxn01137_c0), EC 3.5.4.4
   H2O + H+ + Adenosine => NH3 + Inosine  (cytosol)
   KEGG R01560; MetaNetX MNXR95432

2. inosine:phosphate alpha-D-ribosyltransferase (rxn01358_c0), EC 2.4.2.1
   Phosphate + Inosine <=> Ribose 1-phosphate + HYXN  (cytosol)
   Genes: QQR00515_1 or QQR03490_1
   KEGG R01863; MetaNetX MNXR103347

3. IMP:diphosphate phospho-D-ribosyltransferase (rxn00836_c0), EC 2.4.2.8
   PRPP + HYXN => PPi + H+ + IMP  (cytosol)
   KEGG R01132; MetaNetX MNXR100752

4. Deoxyinosine:orthophosphate ribosyltransferase (rxn01985_c0), EC 2.4.2.2, 2.4.2.4
   Phosphate + Deoxyinosine <=> HYXN + deoxyribose-1-phosphate  (cytosol)
   Genes: QQQ99938_1 or QQR00515_1 or QQR03490_1
   KEGG R02748; MetaNetX MNXR103348

5. Deoxyguanosine:orthophosphate ribosyltransferase (rxn01446_c0), EC 2.4.2.2, 2.4.2.4
   Phosphate + Deoxyguanosine <=> Guanine + deoxyribose-1-phosphate  (cytosol)
   Genes: QQQ99938_1 or QQR00515_1 or QQR03490_1
   KEGG R01969; MetaNetX MNXR103346

6. GMP:diphosphate 5-phospho-alpha-D-ribosyltransferase (rxn00915_c0), EC 2.4.2.7
   PRPP + Guanine => PPi + H+ + GMP  (cytosol)
   Genes: QQR03216_1 or QQR03571_1
   KEGG R01229; MetaNetX MNXR100409

7. guanosine:phosphate alpha-D-ribosyltransferase (rxn01548_c0), EC 2.4.2.1
   Phosphate + Guanosine <=> Ribose 1-phosphate + Guanine  (cytosol)
   Genes: QQR00515_1 or QQR03490_1
   KEGG R02147; MetaNetX MNXR103345

8. Adenosine:phosphate alpha-D-ribosyltransferase (rxn01138_c0), EC 2.4.2.1
   Phosphate + Adenosine <=> Adenine + Ribose 1-phosphate  (cytosol)
   Genes: QQR00515_1 or QQR03490_1
   KEGG R01561; MetaNetX MNXR103343

9. AMP:diphosphate phospho-D-ribosyltransferase (rxn00139_c0), EC 2.4.2.7
   PRPP + Adenine => PPi + H+ + AMP  (cytosol)
   Genes: QQR03571_1
   KEGG R00190; MetaNetX MNXR95482

10. Deoxyadenosine:orthophosphate ribosyltransferase (rxn01859_c0), EC 2.4.2.1
   Phosphate + Deoxyadenosine <=> Adenine + deoxyribose-1-phosphate  (cytosol)
   Genes: QQR00515_1 or QQR03490_1
   KEGG R02557; MetaNetX MNXR103344

11. deoxyuridine:orthophosphate 2-deoxy-D-ribosyltransferase (rxn01799_c0), EC 2.4.2.2, 2.4.2.4
   Phosphate + Deoxyuridine <=> Uracil + deoxyribose-1-phosphate  (cytosol)
   Genes: QQQ99938_1 or QQR00515_1 or QQR03490_1
   KEGG R02484; MetaNetX MNXR97818

12. purine-nucleoside:phosphate ribosyltransferase (rxn01684_c0), EC 2.4.2.1
   Phosphate + Nebularine <=> Ribose 1-phosphate + Purine  (cytosol)
   Genes: QQR00515_1 or QQR03490_1
   KEGG R08368; MetaNetX MNXR103350

13. N-Ribosylnicotinamide:orthophosphate ribosyltransferase (rxn01646_c0), EC 2.4.2.1
   Phosphate + N-Ribosylnicotinamide => H+ + Ribose 1-phosphate + Nicotinamide  (cytosol)
   Genes: QQR00515_1 or QQR03490_1
   KEGG R02294; MetaNetX MNXR103048

14. Nicotinate D-ribonucleoside:orthophosphate ribosyltransferase (rxn01647_c0), EC 2.4.2.1
   Phosphate + Nicotinate D-ribonucleoside => H+ + Ribose 1-phosphate + Niacin  (cytosol)
   Genes: QQR00515_1 or QQR03490_1
   KEGG R02295; MetaNetX MNXR102011

15. Xanthosine:orthophosphate ribosyltransferase (rxn01649_c0), EC 2.4.2.1
   Phosphate + Xanthosine => Ribose 1-phosphate + XAN  (cytosol)
   Genes: QQR00515_1 or QQR03490_1
   KEGG R02297; MetaNetX MNXR103349

16. XMP:pyrophosphate phosphoribosyltransferase (rxn01544_c0), EC 2.4.2.22
   PRPP + XAN => PPi + H+ + XMP  (cytosol)
   Genes: QQR03216_1
   KEGG R02142; MetaNetX MNXR105243

17. Deoxyadenosine aminohydrolase (rxn01858_c0), EC 3.5.4.4
   H2O + H+ + Deoxyadenosine => NH3 + Deoxyinosine  (cytosol)
   KEGG R02556; MetaNetX MNXR97076

18. 6-thioinosine 5'-monophosphate:diphosphate phospho-D-ribosyltransferase (rxn11765_c0), EC 2.4.2.8
   PRPP + Mercaptopurine <=> PPi + 6-Thioinosine 5'-monophosphate  (cytosol)
   KEGG R08237; MetaNetX MNXR95099

19. 6-methylthiopurine 5'-monophosphate ribonucleotide:diphosphate phospho-D-ribosyltransferase (rxn11766_c0), EC 2.4.2.8
   PRPP + 6-Methylmercaptopurine => PPi + 6-Methylthioinosine-5'-monophosphate  (cytosol)
   KEGG R08238; MetaNetX MNXR111796

20. 6-thioguanosine monophosphate:diphosphate phospho-D-ribosyltransferase (rxn11773_c0), EC 2.4.2.8
   PRPP + Thioguanine <=> PPi + 6-Thioguanosine monophosphate  (cytosol)
   KEGG R08245; MetaNetX MNXR104799